Gut microbiome atlas model msp_0861: genome-scale metabolic model of unclassified Oscillibacter (metagenomic species pangenome msp_0861)
An automatically built model of a metagenomic species pangenome from the Human Gut Microbiome Atlas. It has no gene rules.

The model has 1392 reactions, 1396 metabolites and 0 genes. Metabolites by compartment: cytosol 1254, boundary 141, extracellularC 1.
The model file names no subsystems; reactions are grouped by the subsystem or pathway that their identifiers have in BiGG, VMH, KEGG or MetaCyc, so a group may be only a fragment of its pathway.

Subsystems (reactions, genes):
- Reactions with no subsystem: 365, 0
- Transport: 152, 0
- Exchange and demand reactions: 131, 0
- Purine metabolism: 65, 0
- Pyrimidine metabolism: 46, 0
- Cysteine and methionine metabolism: 30, 0
- Arginine and proline metabolism: 25, 0
- Fatty acid biosynthesis: 21, 0
- Glycolysis / Gluconeogenesis: 20, 0
- Glycine, serine and threonine metabolism: 20, 0
- Aminoacyl-tRNA biosynthesis: 17, 0
- Terpenoid backbone biosynthesis: 16, 0
- Alanine, aspartate and glutamate metabolism: 15, 0
- Pentose phosphate pathway: 14, 0
- Nicotinate and nicotinamide metabolism: 13, 0
- Lysine biosynthesis: 13, 0
- Pantothenate and CoA biosynthesis: 12, 0
- Fatty Acid Degradation: 12, 0
- Valine, leucine and isoleucine biosynthesis: 12, 0
- Amino sugar and nucleotide sugar metabolism: 11, 0
- Starch and sucrose metabolism: 11, 0
- Glycerolipid metabolism: 11, 0
- Valine, leucine and isoleucine degradation: 11, 0
- Porphyrin and chlorophyll metabolism: 10, 0
- Pyruvate metabolism: 10, 0
- Phenylalanine metabolism: 10, 0
- Thiamine metabolism: 10, 0
- Phenylalanine, tyrosine and tryptophan biosynthesis: 10, 0
- Histidine metabolism: 10, 0
- Butanoate metabolism: 10, 0
- Riboflavin metabolism: 9, 0
- Citrate cycle (TCA cycle): 9, 0
- Galactose metabolism: 9, 0
- Glyoxylate and dicarboxylate metabolism: 9, 0
- Propanoate metabolism: 9, 0
- One carbon pool by folate: 9, 0
- Vitamin B6 metabolism: 8, 0
- Primary bile acid biosynthesis: 8, 0
- Peptidoglycan biosynthesis: 8, 0
- Ubiquinone and other terpenoid-quinone biosynthesis: 7, 0
- Tyrosine metabolism: 7, 0
- Fatty acid elongation: 7, 0
- Drug metabolism - other enzymes: 7, 0
- Benzoate degradation: 6, 0
- Pentose and glucuronate interconversions: 6, 0
- Methane metabolism: 6, 0
- Glycerophospholipid metabolism: 6, 0
- alpha-Linolenic acid metabolism: 6, 0
- Glutathione metabolism: 5, 0
- Lysine degradation: 5, 0
- Cyanoamino acid metabolism: 5, 0
- beta-Alanine metabolism: 5, 0
- Selenocompound metabolism: 5, 0
- Chloroalkane and chloroalkene degradation: 5, 0
- Taurine and hypotaurine metabolism: 4, 0
- Folate biosynthesis: 4, 0
- Sphingolipid metabolism: 4, 0
- Fructose and mannose metabolism: 4, 0
- Ascorbate and aldarate metabolism: 4, 0
- D-Glutamine and D-glutamate metabolism: 3, 0
- Tropane, piperidine and pyridine alkaloid biosynthesis: 3, 0
- Biotin metabolism: 3, 0
- Tryptophan metabolism: 3, 0
- Aminobenzoate degradation: 3, 0
- Limonene and pinene degradation: 3, 0
- Arachidonic acid metabolism: 3, 0
- Carotenoid biosynthesis: 3, 0
- Sulfur metabolism: 2, 0
- Carbon fixation in photosynthetic organisms: 2, 0
- Inositol phosphate metabolism: 2, 0
- Streptomycin biosynthesis: 2, 0
- Synthesis and degradation of ketone bodies: 2, 0
- 4-hydroxyphenylacetate degradation: 2, 0
- L-idonate degradation: 2, 0
- Styrene degradation: 2, 0
- Atrazine degradation: 2, 0
- Naphthalene degradation: 2, 0
- adenosylcobalamin biosynthesis II (aerobic): 2, 0
- glycine betaine biosynthesis IV (from glycine): 2, 0
- Lipoic acid metabolism: 2, 0
- (aminomethyl)phosphonate degradation: 1, 0
- pyruvate fermentation to acetate and lactate I: 1, 0
- superoxide radicals degradation: 1, 0
- D-Alanine metabolism: 1, 0
- S-methyl-5-thio-alpha-D-ribose 1-phosphate degradation II: 1, 0
- choline-O-sulfate degradation: 1, 0
- Nitrogen metabolism: 1, 0
- sedoheptulose bisphosphate bypass: 1, 0
- Retinol metabolism: 1, 0
- L-lysine biosynthesis I: 1, 0
- C5-Branched dibasic acid metabolism: 1, 0
- glycocholate metabolism (bacteria): 1, 0
- superpathway of seleno-compound metabolism: 1, 0
- arachidonate metabolites biosynthesis: 1, 0
- 4-hydroxymandelate degradation: 1, 0
- D-Arginine and D-ornithine metabolism: 1, 0
- lactose degradation II: 1, 0
- Phenylpropanoid biosynthesis: 1, 0
- Chlorocyclohexane and chlorobenzene degradation: 1, 0
- poly(ribitol phosphate) wall teichoic acid biosynthesis I (B. subtilis): 1, 0
- acetyl-CoA fermentation to butanoate II: 1, 0
- unsaturated, even numbered fatty acid beta-oxidation: 1, 0
- Biosynthesis of ansamycins: 1, 0
- Biosynthesis of vancomycin group antibiotics: 1, 0
- oxalate degradation II: 1, 0
- Ether lipid metabolism: 1, 0
- Glycosphingolipid biosynthesis - ganglio series: 1, 0
- Penicillin and cephalosporin biosynthesis: 1, 0
- UREA CYCLE: 1, 0
- vancomycin resistance I: 1, 0
- Biosynthesis of unsaturated fatty acids: 1, 0
- Geraniol degradation: 1, 0
- enterobacterial common antigen biosynthesis: 1, 0
- superpathway of cytosolic glycolysis (plants), pyruvate dehydrogenase and TCA cycle: 1, 0
- superpathway of fatty acid biosynthesis II (plant): 1, 0
- superpathway of branched chain amino acid biosynthesis: 1, 0
- spermine and spermidine degradation I: 1, 0
- Xylene degradation: 1, 0
- superpathway of phospholipid biosynthesis I (bacteria): 1, 0
- Phosphonate and phosphinate metabolism: 1, 0
- ketogluconate metabolism: 1, 0
- ATP biosynthesis: 1, 0
- L-leucine degradation I: 1, 0

Biomass reaction Biomass_Bacteria: 54.613 H2O + 59.98 ATP + 0.001787 NAD + 4.5e-05 NADH + 0.000335 NADPH + 0.000112 NADP + 0.000168 CoA + 0.01128 NH3 + 0.000223 FAD + 0.000223 Pyridoxal phosphate + 0.000223 S-Adenosyl-L-methionine + 0.000279 Acetyl-CoA + 0.2557 L-Glutamate + 0.000223 Heme + 0.003008 Mn2+ + 0.5953 Glycine + 0.003008 Zn2+ + 0.4991 L-Alanine + 0.2091 GTP + 0.3334 L-Lysine + 0.2342 L-Aspartate + 0.000223 GSH + 0.00376 Sulfate + 0.2874 L-Arginine + 0.1298 CTP + 0.2557 L-Glutamine + 0.2097 L-Serine + 0.000223 TPP + 0.003008 Cu2+ + 0.1493 L-Methionine + 0.1401 UTP + 0.004512 Ca2+ + 0.05523 L-Tryptophan + 0.18 L-Phenylalanine + 0.134 L-Tyrosine + 3.1e-05 Malonyl-CoA + 9.8e-05 Succinyl-CoA + 0.08899 L-Cysteine + 0.000223 Tetrahydrofolate + 0.004512 Cl- + 0.4378 L-Leucine + 0.02481 dATP + 0.03327 Putrescine + 0.0921 L-Histidine + 0.000223 5-10-Methylenetetrahydrofolate + 0.2148 L-Proline + 0.2342 L-Asparagine + 0.003008 Co2+ + 0.4119 L-Valine + 0.2465 L-Threonine + 0.000223 10-Formyltetrahydrofolate + 0.000223 Chorismate + 0.000223 Riboflavin + 0.02561 dGTP + 0.007519 Mg + 0.006744 Spermidine + 0.2823 L-Isoleucine + 0.000223 5-Methyltetrahydrofolate + 0.02561 dCTP + 0.02481 TTP + 0.000223 Siroheme + 5.5e-05 Bactoprenyl diphosphate + 0.006767 Fe2+ + 0.006767 fe3 + 0.001345 two linked disacharide tripeptide murein units (uncrosslinked, middle of chain) + 0.000605 two disacharide linked murein units, tripeptide crosslinked tetrapeptide (A2pm->D-ala) (middle of chain) + 0.005381 two linked disacharide tetrapeptide murein units (uncrosslinked, middle of chain) + 0.005448 two disacharide linked murein units, tetrapeptide corsslinked tetrapeptide (A2pm->D-ala) (middle of chain) + 0.000673 three disacharide linked murein units (tetrapeptide crosslinked tetrapeptide (A2pm->D-ala) & tetrapeptide corsslinked tetrapeptide (A2pm->D-ala)) (middle of chain) => 59.81 ADP + 58.8062 Phosphate + 0.7498 PPi + 59.81 H+ + Biomass